Polycomb repressive complex - Tauraco erythrolophus (red-crested turaco)
KEGG pathway teo03083
Organism: Tauraco erythrolophus (red-crested turaco) (Eukaryotes > Animals > Birds > other Neoaves)
Genes are placed on KEGG's reference pathway by orthology. The organism may not use every step.
Only part of this genome's gene assignments is listed here.
Class: Genetic Information Processing > Chromosome

[Genes]
- SKP1 (104382522): S-phase kinase-associated protein 1 [K03094]
- MAX (104373496): protein max-like [K04453]
- CREBBP (104372932): CREB-binding protein [K04498; EC 2.3.1.48]
- EP300 (104377528): LOW QUALITY PROTEIN: histone acetyltransferase p300 [K04498; EC 2.3.1.48]
- TFDP1 (104375186): transcription factor Dp-1 isoform X1 [K04683]
- HDAC1 (104380062): histone deacetylase 1 [K06067; EC 3.5.1.98]
- HDAC2 (104384429): histone deacetylase 2 [K06067; EC 3.5.1.98]
- UBE2D2 (104372027): ubiquitin-conjugating enzyme E2 D2 [K06689; EC 2.3.2.23]
- UBE2D1 (104372583): ubiquitin-conjugating enzyme E2 D1 isoform X1 [K06689; EC 2.3.2.23]
- UBE2D3 (104377834): ubiquitin-conjugating enzyme E2 D3-like isoform X1 [K06689; EC 2.3.2.23]
- BAP1 (104381636): ubiquitin carboxyl-terminal hydrolase BAP1 [K08588; EC 3.4.19.12]
- E2F6 (104375354): transcription factor E2F6 [K09390]
- FOXK1 (104372250): forkhead box protein K1 [K09404]
- FOXK2 (104381937): forkhead box protein K2 [K09404]
- OGT (104372100): UDP-N-acetylglucosamine--peptide N-acetylglucosaminyltransferase 110 kDa subunit [K09667; EC 2.4.1.255]
- KDM2B (104373315): lysine-specific demethylase 2B [K10276; EC 1.14.11.27]
- RNF2 (104373280): E3 ubiquitin-protein ligase RING2 [K10695; EC 2.3.2.27]
- RBBP4 (104374681): histone-binding protein RBBP4 [K10752]
- EZH2 (104380061): histone-lysine N-methyltransferase EZH2 isoform X1 [K11430; EC 2.1.1.356]
- CBX6 (104371520): chromobox protein homolog 6 [K11453]
- CBX7 (104383790): chromobox protein homolog 7 [K11454]
- CBX8 (104383013): LOW QUALITY PROTEIN: chromobox protein homolog 8-like [K11455]
- PHC3 (104374101): polyhomeotic-like protein 3 [K11458]
- BMI1 (104374928): LOW QUALITY PROTEIN: polycomb complex protein BMI-1-like [K11459]
- PCGF2 (104375793): polycomb group RING finger protein 2 [K11460]
- SCMH1 (104377127): polycomb protein SCMH1 [K11461]
- EED (104383873): polycomb protein EED [K11462]
- SUZ12 (104384541): polycomb protein SUZ12 [K11463]
- SCML2 (104382265): sex comb on midleg-like protein 2 [K11465]
- YAF2 (104375766): YY1-associated factor 2 [K11468]
- RYBP (104374425): RING1 and YY1-binding protein [K11469]
- PCGF6 (104379360): polycomb group RING finger protein 6 [K11470]
- ASXL3 (104379884): putative Polycomb group protein ASXL3 [K11471]
- 104381964: LOW QUALITY PROTEIN: putative Polycomb group protein ASXL1 [K11471]
- JARID2 (104384568): protein Jumonji [K11478]
- MTF2 (104369745): metal-response element-binding transcription factor 2 [K11485]
- PHF19 (104378974): LOW QUALITY PROTEIN: PHD finger protein 19 [K11486]
- PCGF3 (104372266): polycomb group RING finger protein 3 [K11488]
- PCGF5 (104375040): polycomb group RING finger protein 5 [K11489]
- CBX3 (104383898): chromobox protein homolog 3 isoform X1 [K11586]
- RBBP7 (104380615): histone-binding protein RBBP7 [K11659]
- DCAF7 (104378341): DDB1- and CUL4-associated factor 7 [K11805]
- USP7 (104376768): ubiquitin carboxyl-terminal hydrolase 7 [K11838; EC 3.4.19.12]
- USP16 (104369843): ubiquitin carboxyl-terminal hydrolase 16 isoform X1 [K11844; EC 3.4.19.12]
- USP45 (104374596): ubiquitin carboxyl-terminal hydrolase 45 [K11844; EC 3.4.19.12]
- TEX10 (104369767): pre-rRNA-processing protein IPI1 [K14827]
- WDR5 (104382212): WD repeat-containing protein 5 [K14963]
- EZH1 (104375779): histone-lysine N-methyltransferase EZH1 [K17451; EC 2.1.1.356]
- AEBP2 (104383622): zinc finger protein AEBP2-like [K17452]
- AUTS2 (104381463): autism susceptibility gene 2 protein [K23214]
- MBD5 (104372200): LOW QUALITY PROTEIN: methyl-CpG-binding domain protein 5-like [K23219]
- MGA (104382969): MAX gene-associated protein [K23399]
- BCORL1 (104381924): LOW QUALITY PROTEIN: BCL-6 corepressor-like protein 1 [K26199]
- FBRSL1 (104379619): autism susceptibility gene 2 protein-like [K26254]
- LCOR (104384456): ligand-dependent corepressor [K26260]
- SFMBT1 (104373745): scm-like with four MBT domains protein 1 [K26269]
